Lipid IV(A) biosynthesis in Winogradskyella psychrotolerans RS-3

Class: Glycolipid biosynthesis. Proteins placed by automatic annotation (unreviewed entries).

Sub-pathway: lipid IV(A) from (3R)-3-hydroxytetradecanoyl-[acyl-carrier-protein] and UDP-N-acetyl-alpha-D-glucosamine
Step 2 of 6: UDP-3-O-acyl-N-acetylglucosamine deacetylase (EC 3.5.1.108); 3-hydroxyacyl-[acyl-carrier-protein] dehydratase (EC 4.2.1.59). Genes: fabZ (ADIWIN_3586, S7VJ77)
  a UDP-3-O-[(3R)-3-hydroxyacyl]-N-acetyl-alpha-D-glucosamine + H2O = a UDP-3-O-[(3R)-3-hydroxyacyl]-alpha-D-glucosamine + acetate [RHEA:67816]
  a (3R)-hydroxyacyl-[ACP] = a (2E)-enoyl-[ACP] + H2O [RHEA:13097]

Not placed at a step:
Other members. Genes: ADIWIN_0811 (S7X5D8)
